AGORA2 Bacteroides stercoris ERR2230094: Reactions with no subsystem
Organism: Bacteroides stercoris ERR2230094
10 reactions and 1 gene.

reaction | equation | compartment | EC | gene rule | PMID
ATPS4pp: ATP synthase (four protons for one ATP), periplasmatic | ADP [cytosol] + 4 H+ [periplasm] + phosphate [cytosol] => ATP [cytosol] + H2O [cytosol] + 3 H+ [cytosol] | several | - | - | -
CYTBDpp: cytochrome oxidase bd (ubiquinol-8: 2 protons), periplasmatic | 2 H+ [cytosol] + 0.5 O2 [cytosol] + Ubiquinol-8 [cytosol] => H2O [cytosol] + 2 H+ [periplasm] + Ubiquinone-8 [cytosol] | several | - | - | -
HYD4: hydrogen:ferredoxin oxidoreductase | Reduced ferredoxin => Oxidized ferredoxin + Hydrogen | cytosol | 1.12.7.2 | - | -
HYD1pp: hydrogenase (ubiquinone-8: 2 protons), periplasmatic | Hydrogen [cytosol] + 2 H+ [cytosol] + Ubiquinone-8 [cytosol] => 2 H+ [periplasm] + Ubiquinol-8 [cytosol] | several | - | - | -
NADH5: NADH dehydrogenase (ubiquinone-8 ) | H+ + NADH + Ubiquinone-8 => NAD+ + Ubiquinol-8 | cytosol | 1.6.5.3 | ERR2230094.contigs.RAST.CDS.1666 | -
NADH6pp: NADH dehydrogenase (ubiquinone-8 & 3.5 protons), periplasmatic | 4.5 H+ [cytosol] + NADH [cytosol] + Ubiquinone-8 [cytosol] => 3.5 H+ [periplasm] + NAD+ [cytosol] + Ubiquinol-8 [cytosol] | several | - | - | -
NADH9: NADH dehydrogenase (demethylmenaquinone-8 & 0 protons) | 2-Demethylmenaquinone 8 + H+ + NADH => 2-Demethylmenaquinol 8 + NAD+ | cytosol | 1.6.5.3 | ERR2230094.contigs.RAST.CDS.1666 | -
CYTBD2pp: cytochrome oxidase bd (menaquinol-8: 2 protons), periplasmatic | 2 H+ [cytosol] + Menaquinol 8 [cytosol] + 0.5 O2 [cytosol] => H2O [cytosol] + 2 H+ [periplasm] + Menaquinone 8 [cytosol] | several | - | - | -
NADH10: NADH dehydrogenase (menaquinone-8 & 0 protons) | H+ + Menaquinone 8 + NADH => Menaquinol 8 + NAD+ | cytosol | 1.6.5.3 | ERR2230094.contigs.RAST.CDS.1666 | -
bio1 | 0.0030965 10-Formyltetrahydrofolate + 0.0030965 2-Demethylmenaquinone 8 + 0.0030965 5-Methyltetrahydrofolate + 0.0030965 acyl carrier protein + 0.025011 Peptidoglycan polymer (n subunits) + 0.0030965 Adenosylcobalamin + 0.42793 L-alanine + 0.0030965 S-Adenosyl-L-methionine + 0.2467 L-arginine + 0.20083 L-asparagine + 0.20083 L-aspartate + 40.1102 ATP + 0.0030965 calcium(2+) + 0.0030965 Chloride + 0.010648 cardiolipin (tetraoctadecanoyl, n-C18:0) + 0.010648 cardiolipin (14-methyl-hexadecanoyl, anteiso-C17) + 0.010648 cardiolipin (15-methyl-hexadecanoyl, iso-C17) + 0.0030965 CoA + 0.0030965 Co2+ + 0.025011 core oligosaccharide lipid A + 0.084104 CTP + 0.0030965 Cu2+ + 0.076147 L-cysteine + 0.017221 dATP + 0.014822 dCTP + 0.014822 dGTP + DNA replication + 0.02504 dTDP-L-rhamnose + 0.017221 dTTP + 0.0030965 FAD + 0.0030965 Fe2+ + 0.0030965 Fe3+ + 0.21909 L-glutamine + 0.21909 L-glutamate + 0.50987 Glycine + 0.0030965 Reduced glutathione + 0.13541 GTP + 35.5403 H2O + 0.079264 L-histidine + 0.2418 L-isoleucine + 0.0030965 potassium + 0.02504 KDO(2)-lipid IV(A) with laurate + 0.37539 L-leucine + 0.28544 L-lysine + 0.1278 L-methionine + 0.0030965 magnesium + 0.0030965 Mn2+ + 0.0030965 Menaquinone 8 + 0.0030965 NAD+ + 0.0030965 NADP+ + 0.010648 phosphatidylethanolamine (dioctadecanoyl, n-C18:0) + 0.010648 Phosphatidylethanolamine (14-methyl-hexadecanoyl, anteiso-C17) + 0.010648 Phosphatidylethanolamine (15-methyl-hexadecanoyl, iso-C17) + 0.010648 Phosphatidylglycerol (dioctadecanoyl, n-C18:0) + 0.010648 Phosphatidylglycerol (14-methyl-hexadecanoyl, anteiso-C17) + 0.010648 Phosphatidylglycerol (15-methyl-hexadecanoyl, iso-C17) + 0.15452 L-phenylalanine + 0.0030965 Protoheme + 0.18435 L-proline + Protein biosynthesis + 0.0030965 Putrescine + 0.0030965 Pyridoxal 5-phosphate + 0.0030965 Ubiquinone-8 + 0.0030965 Riboflavin + RNA transcription + 0.17946 L-serine + 0.0030965 Siroheme + 0.0030965 sulfate + 0.0030965 Spermidine + 0.0030965 5,6,7,8-Tetrahydrofolate + 0.0030965 Thiamine diphosphate + 0.21107 L-threonine + 0.047202 L-tryptophan + 0.12068 L-tyrosine + 0.025011 Undecaprenyl diphosphate + 0.090832 UTP + 0.35223 L-valine + 0.0030965 Zinc => 0.025011 Peptidoglycan polymer (n-1 subunits) + 40 ADP + 0.0030965 apoprotein + Produced biomass + 0.0030965 Cobinamide + 0.0030965 5,6-Dimethylbenzimidazole + 40 H+ + 39.9969 phosphate + 0.4846 Diphosphate | cytosol | - | - | -